A pathway in Danio rerio.

Steps of the pathway:
- phylloquinone leads to [Vitamin K absorption] (dashed line)
- 1-butyrate inhibits NPC1L1 (butyrate could reduce the absorption of dietary cholesterol by downregulating the expression of NPC1L1 in the intestines)
- 1-butyrate stimulates pparab (Butyrate is Peroxisome Proliferator-Activated Receptor (PPAR) agonist (dor both PPARα and PPARβ))
- 1-butyrate stimulates ppardb (Butyrate is Peroxisome Proliferator-Activated Receptor (PPAR) agonist (dor both PPARα and PPARβ))
- pparab inhibits NPC1L1 (activation of PPARα and PPARβ will decrease the expression of NPC1L1 in intestines)
- ppardb inhibits NPC1L1 (activation of PPARα and PPARβ will decrease the expression of NPC1L1 in intestines)
- Lithocholic acid stimulates VDR (vdra)
- Lithocholic acid stimulates nr1i2
- VDR (vdra) stimulates CYP2C9 (VDR is a drug-activated nuclear receptor and has been shown to mediate the transcriptional upregulation of CYP2C gene.)
- nr1i2 inhibits scarb1
- nr1i2 stimulates cd36
- nr1i2 stimulates NPC1L1
- nr1i2 stimulates CYP2C9 (PXR is a drug-activated nuclear receptor and has been shown to mediate the transcriptional upregulation of CYP2C gene.)
- menaquinone leads to [Vitamin K absorption] (dashed line)
- menaquinone stimulates nr1i2
- VKA -- (Warfarin, Coumatetralyl, Phenprocoumon, Acenocoumarol, Apaxiban, dicoumarol, Tioclomarol, Brodifacoum, Pindone, Chlorophacinone, Diphacinone, Anisindione, Fluindione, Phenindione)
- VKA leads to VKA metabolites (catalysed by CYP2C9)

Gene products (7): nr1i2, pparab, vdra, npc1l1, cd36, scarb1, ppardb

Small molecules: 1-butyrate (CHEBI:17968), Lithocholic acid (CHEBI:16325), menaquinone (CHEBI:16374), Warfarin (CHEBI:10033), phylloquinone (CHEBI:28433), Coumatetralyl (Wikidata Q415772), Phenprocoumon (CHEBI:50438), Acenocoumarol (CHEBI:53766), Apaxiban (CHEBI:72296), dicoumarol (CHEBI:4513), Tioclomarol (CHEBI:135730), Brodifacoum (Wikidata Q421203), Pindone (HMDB0256560), Chlorophacinone (Wikidata Q413488), Diphacinone (CHEBI:81896), Anisindione (CHEBI:133809), Fluindione (Wikidata Q3074488), Phenindione (CHEBI:8066)

This is the pathway: Effect of intestinal microbiome on anticoagulant response of vitamin K antagonists
Danio rerio pathway, WikiPathways WP5273
This pathway was inferred from Homo sapiens pathway WP5273.gpml (WP5273_r141612) with a 87.0% conversion rate.
Classified as: vitamin K antagonist drug pathway; hepatocyte; gut absorptive cell; vitamin and vitamin metabolites signaling pathway; vitamin K deficiency bleeding

A hypothetical pathway showing the interactions of metabolites produced by the intestinal microbiome, which can affects the anticoagulant response of vitamin K antagonists (VKAs).

Linked pathways: Vitamin K absorption
Diagram labels: Intestine; Coumarins (4-hydroxycoumarins) Most commonly used VKAs; Liver; Indandiones Left: rodenticides, 'first-generation' anticoagulants. Right: anticoagulants more toxic than warfarin, rarely used.
Notes on components:
- nr1i2: AKA regnane X receptor, NR1I2
- nr1i2: PXR is a drug-activated nuclear receptor, and has been shown to mediate the transcriptional upregulation of CYP2C gene
- 1-butyrate: short-chain fatty acids (SCFAs); other SCFAs prodcued by the intestinal bacteria are propionic and acetic acids.
- 1-butyrate: butyrate could reduce the absorption of dietary cholesterol by downregulating the expression of NPC1L1 in the intestines
- 1-butyrate: Butyrate is Peroxisome Proliferator-Activated Receptor (PPAR) agonist (dor both PPARα and PPARβ)
- pparab: AKA PPARA, PPARα, the peroxisome proliferator-activated receptor α
- pparab: activation of PPARα and PPARβ will decrease the expression of NPC1L1 in intestines
- VDR (vdra): AKA vitamin D receptor
- VDR (vdra): VDR is a drug-activated nuclear receptor and has been shown to mediate the transcriptional upregulation of CYP2C gene.
- Lithocholic acid: secondary bile acid produced by intestinal bacteria
- Lithocholic acid: Could activate PXR (72), and is a vitamin D receptor (VDR) agonist.
- menaquinone: Figure in paper describes menaquinone, text mentiones: "MK-4 has been found as the most common menaquinone in humans, as well as the only menaquinone converted by phylloquinone. The other menaquinone is synthesized by some obligate and facultative anaerobic bacteria. Except for MK-4, the other menaquinone in humans is mostly synthesized by intestinal bacteria. [PMID:35510250]. Therefore, annotated with overarching Vit.K2 ID from chebi (which should constitute all subforms)
- NPC1L1: AKA NPC1like intracellular cholesterol transporter 1;
- phylloquinone: NPC1L1 is a regulatory factor of intestinal phylloquinone absorption
- CYP2C9: AKA cytochrome P450 Family 2 Subfamily C Member 9.
- scarb1: AKA Scavenger receptor class B member 1
- ppardb: AKA PPARB, PPARβ, the peroxisome proliferator-activated receptor β; PPARbeta (formerly PPARdelta)
- ppardb: activation of PPARα and PPARβ will decrease the expression of NPC1L1 in intestines
- Apaxiban: AKA Eliquis, alternative to warfarin
Literature for components:
- menaquinone: PMID 35510250
- phylloquinone: PMID 35510250
References:
- Han Yan et al. (2022) The Relationship Among Intestinal Bacteria, Vitamin K and Response of Vitamin K Antagonist: A Review of Evidence and Potential Mechanism Front Med (Lausanne). PMID 35510250